# Nicotinate and nicotinamide metabolism - Bacillus tropicus
KEGG pathway btro00760
Organism: Bacillus tropicus (Prokaryotes > Bacteria > Bacilli > Bacillus)
Projected from a reference pathway through KEGG orthologs, so not all of it need apply to this organism.
Only part of this genome's gene assignments is listed here.
Class: Metabolism > Metabolism of cofactors and vitamins

## NAD biosynthesis, aspartate => quinolinate => NAD (module M00115, complete in this genome)
1) L-Aspartate => Iminoaspartate. L-Aspartate + Oxygen <=> Iminoaspartate + Hydrogen peroxide (R00481, EC 1.4.3.16). Catalysed by L-aspartate oxidase: nadB (FJR70_15955).
2) Iminoaspartate => Quinolinate. Quinolinate + 2 H2O + Orthophosphate <=> Iminoaspartate + Glycerone phosphate (R04292, EC 2.5.1.72). Catalysed by quinolinate synthase: nadA (FJR70_15945).
3) Quinolinate => Nicotinate D-ribonucleotide. Nicotinate D-ribonucleotide + Diphosphate + CO2 <=> Quinolinate + 5-Phospho-alpha-D-ribose 1-diphosphate (R03348, EC 2.4.2.19). Catalysed by nicotinate-nucleotide pyrophosphorylase (carboxylating): nadC (FJR70_15950).
4) Nicotinate D-ribonucleotide <=> Deamino-NAD+. ATP + Nicotinate D-ribonucleotide <=> Diphosphate + Deamino-NAD+ (R03005, EC 2.7.7.18). Catalysed by nicotinate-nucleotide adenylyltransferase: nadD (FJR70_15450).
5) Deamino-NAD+ => NAD+. ATP + Deamino-NAD+ + Ammonia <=> AMP + Diphosphate + NAD+ (R00189, EC 6.3.1.5). Catalysed by NAD+ synthase: nadE (FJR70_09605).

## Further reactions
* Succinate semialdehyde => Succinate. Succinate semialdehyde + NAD+ + H2O <=> Succinate + NADH + H+ (R00713, EC 1.2.1.16). Catalysed by succinate-semialdehyde dehydrogenase / glutarate-semialdehyde dehydrogenase: gabD (FJR70_23620).
* Succinate semialdehyde => Succinate. Succinate semialdehyde + NADP+ + H2O <=> Succinate + NADPH + H+ (R00714, EC 1.2.1.16, 1.2.1.79). Catalysed by succinate-semialdehyde dehydrogenase / glutarate-semialdehyde dehydrogenase: gabD.
* Nicotinate D-ribonucleotide <=> Nicotinate. Nicotinate D-ribonucleotide + Diphosphate + ADP + Orthophosphate <=> Nicotinate + 5-Phospho-alpha-D-ribose 1-diphosphate + ATP + H2O + H+ (R01724, EC 6.3.4.21). Catalysed by nicotinate phosphoribosyltransferase: FJR70_17280, FJR70_25210.
* Nicotinate D-ribonucleotide => Nicotinate D-ribonucleoside. Nicotinate D-ribonucleotide + H2O <=> Nicotinate D-ribonucleoside + Orthophosphate (R03346, EC 3.1.3.5). Catalysed by 5'-nucleotidase: FJR70_14265, FJR70_19105.
* Nicotinate D-ribonucleoside <=> Nicotinate. Nicotinate D-ribonucleoside + Orthophosphate <=> Nicotinate + alpha-D-Ribose 1-phosphate + H+ (R02295, EC 2.4.2.1). Catalysed by purine-nucleoside phosphorylase: FJR70_14195; purine-nucleoside phosphorylase: deoD (FJR70_00030).
* Nicotinamide D-ribonucleotide <=> NAD+. ATP + Nicotinamide D-ribonucleotide <=> Diphosphate + NAD+ (R00137, EC 2.7.7.18). Catalysed by nicotinate-nucleotide adenylyltransferase: nadD.
* NAD+ => NADP+. ATP + NAD+ <=> ADP + NADP+ (R00104, EC 2.7.1.23). Catalysed by NAD+ kinase: FJR70_16980, FJR70_28225.
* NAD+ => Nicotinamide. NAD+ + Histone N6-acetyl-L-lysine + H2O <=> Nicotinamide + Histone-L-lysine + O-Acetyl-ADP-ribose + H+ (R10633, EC 2.3.1.286). Catalysed by NAD-dependent protein deacetylase/lipoamidase: FJR70_03820.
* NAD+ => Nicotinamide. NAD+ + Protein N6-acetyl-L-lysine + H2O <=> Nicotinamide + Protein lysine + O-Acetyl-ADP-ribose + H+ (R10634, EC 2.3.1.286). Catalysed by NAD-dependent protein deacetylase/lipoamidase: FJR70_03820.
* Nicotinamide D-ribonucleotide => Nicotinamide-beta-riboside. Nicotinamide D-ribonucleotide + H2O <=> Nicotinamide-beta-riboside + Orthophosphate (R02323, EC 3.1.3.5). Catalysed by 5'-nucleotidase: FJR70_14265, FJR70_19105.
* Nicotinamide-beta-riboside <=> Nicotinamide. Nicotinamide-beta-riboside + Orthophosphate <=> Nicotinamide + alpha-D-Ribose 1-phosphate (R02294, EC 2.4.2.1). Catalysed by purine-nucleoside phosphorylase: FJR70_14195; purine-nucleoside phosphorylase: deoD.

## Modules complete in this genome
* NAD biosynthesis, aspartate => quinolinate => NAD (M00115)
